Organism: Saccharum spontaneum
Source: MapMan bin assignment (PLAZA 5.0)

Genes assigned to this bin (30):
Sspon.01G0003620-1A Sspon.01G0003620-1T Sspon.01G0003620-2B Sspon.01G0003620-2T Sspon.01G0003620-3C Sspon.01G0003620-4D Sspon.01G0005230-2B Sspon.01G0005230-3D Sspon.01G0005240-1A Sspon.01G0005240-2B Sspon.01G0005240-3D Sspon.01G0005250-1A Sspon.01G0005250-2B Sspon.01G0005250-3D Sspon.01G0018220-1A Sspon.01G0018220-2B Sspon.01G0024400-1A Sspon.01G0024400-3D Sspon.02G0039530-1B Sspon.02G0039540-1B Sspon.03G0007610-1A Sspon.03G0007610-2D Sspon.05G0022070-1B Sspon.05G0022070-2D Sspon.06G0006790-1A
Sspon.06G0006790-2C Sspon.06G0006790-3D Sspon.08G0015380-1A Sspon.08G0015380-2B Sspon.08G0015380-3D

MapMan bin: Solute transport > carrier-mediated transport > APC superfamily > SulP family > sulfate transporter (SULTR)
Identifier: 24.2.3.1.1
Parent bin: Solute transport > carrier-mediated transport > APC superfamily > SulP family
